Organism: Homo sapiens

Components:
THBS4 (Thrombospondin-4, UniProt P35443)
THBS3 (Thrombospondin-3, UniProt P49746)
C5orf34 (Uncharacterized protein C5orf34, UniProt Q96MH7)
SLC30A3 (Probable proton-coupled zinc antiporter SLC30A3, UniProt Q99726)

hu.MAP: huMAP3_02211.1
Evidence: machine learning method evidence used in automatic assertion (ECO:0008004)

Complex: Predicted complex C5orf34-SLC30A3-THBS3-THBS4
Complex Portal accession: CPX-11462